Organism: Homo sapiens

Predicted complexes listed under this subunit:
- [this subunit], ATG4C [hu.MAP3]
- [this subunit], ATG4D, ATG4C [hu.MAP3]

Subunit: CLCN6